Organism: Setaria viridis
Source: MapMan bin assignment (PLAZA 5.0)

Genes assigned to this bin (1):
- LOC117857445 (protein SUPPRESSOR OF K(+) TRANSPORT GROWTH DEFECT 1)

MapMan bin: Vesicle trafficking > endocytic trafficking > ESCRT-mediated sorting > VPS4-VTA1 ESCRT-disassembly complex > ATPase component VPS4/SKD1
Identifier: 22.4.1.4.1
Parent bin: Vesicle trafficking > endocytic trafficking > ESCRT-mediated sorting > VPS4-VTA1 ESCRT-disassembly complex
